Gluconeogenesis in Pedobacter duraquae

Class: Carbohydrate biosynthesis. Proteins placed by automatic annotation (unreviewed entries).

Member: glucose-6-phosphate isomerase (EC 5.3.1.9). Genes: pgi (CLV32_2650, A0A4R6IHY3)
  alpha-D-glucose 6-phosphate = beta-D-fructose 6-phosphate [RHEA:11816]
Member: triose-phosphate isomerase (EC 5.3.1.1). Genes: tpiA (CLV32_0670, A0A4R6IQB4)
  D-glyceraldehyde 3-phosphate = dihydroxyacetone phosphate [RHEA:18585]
Member: phosphoenolpyruvate carboxykinase (ATP) (EC 4.1.1.49). Genes: pckA (CLV32_3832, A0A4R6ICU8)
  oxaloacetate + ATP = phosphoenolpyruvate + ADP + CO2 [RHEA:18617]
